MapMan bin: Cellular respiration > oxidative phosphorylation > cytochrome c reductase complex > peptidase component MPP heterodimer
Species: Physcomitrium patens
Database: MapMan bin assignment (PLAZA 5.0)
Identifier: 2.4.3.3
Parent bin: Cellular respiration > oxidative phosphorylation > cytochrome c reductase complex
Child terms with annotated genes: Cellular respiration > oxidative phosphorylation > cytochrome c reductase complex > peptidase component MPP heterodimer > subunit alpha (4); Cellular respiration > oxidative phosphorylation > cytochrome c reductase complex > peptidase component MPP heterodimer > subunit beta (1)

Cellular respiration > oxidative phosphorylation > cytochrome c reductase complex > peptidase component MPP heterodimer > subunit alpha (4):
LOC112290603, Pp3c11_12620, LOC112280315, LOC112280859

Cellular respiration > oxidative phosphorylation > cytochrome c reductase complex > peptidase component MPP heterodimer > subunit beta (1):
LOC112293601
